MapMan bin: Multi-process regulation > calcium-dependent signalling > SnRK2-interacting calcium sensor activities > SRC2-clade calcium sensor
Species: Lotus japonicus
Database: MapMan bin assignment (MapMan store resource 543)
Identifier: 27.8.3.4
Parent bin: Multi-process regulation > calcium-dependent signalling > SnRK2-interacting calcium sensor activities

Genes assigned to this bin (5):
- lotjagi1g1v0539500
- lotjagi1g1v0539700
- lotjagi1g1v0581100
- lotjagi3g1v0301000
- lotjagi5g1v0214200
